Organism: Vulcaniibacterium tengchongense. Proteins placed by automatic annotation (unreviewed entries).

Sub-pathway: L-leucine from 3-methyl-2-oxobutanoate
Step 1 of 4: 2-isopropylmalate synthase (EC 2.3.3.13). Genes: leuA (EDC50_2654, A0A3N4VPN6)
  3-methyl-2-oxobutanoate + acetyl-CoA + H2O = (2S)-2-isopropylmalate + CoA + H(+) [RHEA:21524]
Step 2 of 4: 3-isopropylmalate dehydratase (EC 4.2.1.33). Genes: leuD (EDC50_2657, A0A3N4V0P7), leuC (EDC50_2655, A0A3N4V7T0)
  (2R,3S)-3-isopropylmalate = (2S)-2-isopropylmalate [RHEA:32287]
Step 3 of 4: 3-isopropylmalate dehydrogenase (EC 1.1.1.85). Genes: leuB (EDC50_2658, A0A3N4VRT9)
  (2R,3S)-3-isopropylmalate + NAD(+) = 4-methyl-2-oxopentanoate + CO2 + NADH [RHEA:32271]
Step 4 of 4: branched-chain-amino-acid transaminase (EC 2.6.1.42). Genes: ilvE (EDC50_0074, A0A3N4VV33)
  L-leucine + 2-oxoglutarate = 4-methyl-2-oxopentanoate + L-glutamate [RHEA:18321]
  L-isoleucine + 2-oxoglutarate = (S)-3-methyl-2-oxopentanoate + L-glutamate [RHEA:24801]
  L-valine + 2-oxoglutarate = 3-methyl-2-oxobutanoate + L-glutamate [RHEA:24813]

Pathway: L-leucine biosynthesis (amino-acid biosynthesis) in Vulcaniibacterium tengchongense.
